TCA cycle in Pilibacter termitis ATCC BAA 1030
Subsystem of EMBL GEMs Pilibacter termitis ATCC BAA 1030, a genome-scale metabolic model of Pilibacter termitis ATCC BAA 1030. It holds 3 reactions and 2 genes.
The model file names no subsystems; reactions are grouped by the subsystem or pathway that their identifiers have in BiGG, VMH, KEGG or MetaCyc, so a group may be only a fragment of its pathway.

- ATP + Bicarbonate + Pyruvate => ADP + H+ + Oxaloacetate + Phosphate in the cytosol. Pyruvate carboxylase (EC 6.4.1.1), encoded by WP_078807530.1.
- NAD+ + Dihydrolipoamide => H+ + NADH + Lipoamide in the cytosol. Pyruvate dehydrogenase (dihydrolipoamide dehydrogenase) reversible (EC 1.8.1.4), encoded by WP_078806172.1.
- 2-Oxoglutarate + H+ + Lipoamide <=> CO2 + S Succinyldihydrolipoamide in the cytosol. Oxoglutarate dehydrogenase (lipoamide) (EC 1.2.4.2), no gene assigned.